Acetyl-CoA biosynthesis in Acidithiobacillus ferrooxidans ATCC 23270

Class: Metabolic intermediate biosynthesis. Proteins placed by automatic annotation (unreviewed entries).

Sub-pathway: acetyl-CoA from acetate
Step 1 of 2: acetate kinase (EC 2.7.2.1). Genes: ackA (AFE_1810, B7JBR6)
  acetate + ATP = acetyl phosphate + ADP [RHEA:11352]
